Ubiquinone biosynthesis in Shewanella loihica PV-4

Class: Cofactor biosynthesis. Proteins placed by automatic annotation (unreviewed entries).

Member: 3-demethylubiquinol 3-O-methyltransferase (EC 2.1.1.64); 2-polyprenyl-6-hydroxyphenol methylase (EC 2.1.1.222). Genes: ubiG (Shew_1948, A3QEB6), ubiG (Shew_3858, A3QJS3)
  a 3-demethylubiquinol + S-adenosyl-L-methionine = a ubiquinol + S-adenosyl-L-homocysteine + H(+) [RHEA:44380]
  a 3-(all-trans-polyprenyl)benzene-1,2-diol + S-adenosyl-L-methionine = a 2-methoxy-6-(all-trans-polyprenyl)phenol + S-adenosyl-L-homocysteine + H(+) [RHEA:31411]
Other members. Genes: ubiK (Shew_0304, A3Q9M8), ubiT (Shew_2786, A3QGQ4), ubiU (Shew_2787, A3QGQ5), ubiV (Shew_2788, A3QGQ6), Shew_2921 (A3QH39), Shew_3065 (A3QHI3), Shew_3066 (A3QHI4), ubiJ (Shew_3374, A3QIE2)
